PpGpp biosynthesis in Streptomyces violaceus subsp. violarus

Class: Purine metabolism. Proteins placed by automatic annotation (unreviewed entries).

Sub-pathway: ppGpp from GTP
Step 1 of 2: GTP diphosphokinase (EC 2.7.6.5). Genes: FHS41_006208 (A0A7W4ZW21)
  GTP + ATP = guanosine 3'-diphosphate 5'-triphosphate + AMP [RHEA:22088]
